Glycolate biosynthesis in Geomonas silvestris

Class: Organic acid metabolism. Proteins placed by automatic annotation (unreviewed entries).

Sub-pathway: glycolate from 2-phosphoglycolate
Step 1 of 1: phosphoglycolate phosphatase (EC 3.1.3.18). Genes: GMST_39920 (A0A6V8MP55)
  2-phosphoglycolate + H2O = glycolate + phosphate [RHEA:14369]
